One subsystem of EMBL GEMs Clostridium algidicarnis B3, a genome-scale metabolic model of Clostridium algidicarnis B3: 5 reactions and 6 genes.
The model file names no subsystems; reactions are grouped by the subsystem or pathway that their identifiers have in BiGG, VMH, KEGG or MetaCyc, so a group may be only a fragment of its pathway.

- 2 Fe3+ [extracellular space] + Ubiquinol [cytosol] => 2 Fe2+ [extracellular space] + 2 H+ [extracellular space] + Ubiquinone [cytosol]. Quinon:iron(III) oxidoreductase, no gene assigned.
- FADH2 + 2 NAD+ + Ferredoxin (reduced form 4:2) <=> FAD + 2 NADH + Ferredoxin (oxidized form 4:2) in the cytosol. NAD:FAD oxidoreductase, encoded by BV55_RS0102020 and BV55_RS0102025.
- 3 H+ [cytosol] + NADH [cytosol] + Ubiquinone [cytosol] => NAD+ [cytosol] + 2 H+ [extracellular space] + Ubiquinol [cytosol]. NADH dehydrogenase, encoded by BV55_RS0107935.
- NADH + 2 Rubredoxin oxidized => H+ + NAD+ + 2 Rubredoxin reduced in the cytosol. Rubredoxin oxidoreductase, encoded by BV55_RS0105920 and rd.
- 4 H+ + O2 + 4 Rubredoxin reduced => 2 H2O + 4 Rubredoxin oxidized in the cytosol. Rubredoxin oxygen reductase, encoded by BV55_RS0107435 and rd.

Subsystem: Energy Metabolism